Photosynthesis > photophosphorylation > photosystem II > photosynthetic acclimation > regulatory phosphorylation > phosphatase (PBCP)
Gossypium hirsutum, MapMan bin assignment (PLAZA 5.0)

Identifier: 1.1.1.5.1.4
Parent bin: Photosynthesis > photophosphorylation > photosystem II > photosynthetic acclimation > regulatory phosphorylation

Genes assigned to this bin (2):
- Gohir.A05G108900
- Gohir.D05G109000
